Protein lipoylation via exogenous pathway in Erysipelothrix inopinata

Class: Protein modification. Proteins placed by automatic annotation (unreviewed entries).

Sub-pathway: protein N(6)-(lipoyl)lysine from lipoate
Step 1 of 2: lipoate--protein ligase (EC 6.3.1.20). Genes: H9L01_06945 (A0A7G9RWY0)
  L-lysyl-[lipoyl-carrier protein] + (R)-lipoate + ATP = N(6)-[(R)-lipoyl]-L-lysyl-[lipoyl-carrier protein] + AMP + diphosphate + H(+) [RHEA:49288]
